Krt8
Organism: Mus musculus (translated from human by orthology)
Identifier: P11679
Protein name: Keratin, type II cytoskeletal 8

Regulation collected from pathway and interaction resources:
1. Mapk3 (Mitogen-activated protein kinase 3) acts on Krt8 [BEL-Large-Corpus, HPRD, HPRD-phos, PhosphoNetworks, PhosphoPoint, PhosphoSite, SIGNOR, iPTMnet, phosphoELM; PMID 11781324, 11788583, 18669648, 18691976, 19007248, 9054461, 9211903, 15972820, 9524113, 97207326, 15212693, 16554440, 22344252]
2. Map2k2 (Dual specificity mitogen-activated protein kinase kinase 2) acts on Krt8 [HPRD, PhosphoSite, iPTMnet, phosphoELM; PMID 11781324, 11788583, 15972820, 9211903, 15707998, 15763073, 17535969, 18617517, 19246484, 31427430]
3. Mapk1 (Mitogen-activated protein kinase 1) acts on Krt8 [HPRD, HPRD-phos, InnateDB, PhosphoPoint, PhosphoSite, SIGNOR, dbPTM, iPTMnet, phosphoELM; PMID 11781324, 11788583, 18691976, 19007248, 9211903, 15972820, 16554440, 18669648, 19369195, 9054461]
4. Mapk14 (Mitogen-activated protein kinase 14) activates Krt8 [BEL-Large-Corpus, HINT, HPRD, HPRD-phos, InnateDB, PhosphoNetworks, PhosphoPoint, PhosphoSite, SIGNOR, Wang, iPTMnet, phosphoELM; PMID 11788583, 25113562, 11781324, 18691976, 19007248, 9211903, 15972820, 15212693]
5. Mapk8 activates Krt8 [BEL-Large-Corpus, HPRD, HPRD-phos, NetworKIN, PhosphoNetworks, PhosphoPoint, PhosphoSite, SIGNOR, iPTMnet, phosphoELM; PMID 11781324, 11788583, 18691976, 19007248, 9211903, 15972820, 17570479]
6. Cdk1 (Cyclin-dependent kinase 1) activates Krt8 [HPRD, NetworKIN, PhosphoSite, REACH, SIGNOR, iPTMnet, phosphoELM; PMID 11788583, 17570479, 9054461, 9524113, 97207326, 19409407]
7. Prkcd (Protein kinase C delta type) activates Krt8 [HPRD, PhosphoNetworks, PhosphoSite, REACH, SIGNOR, Sparser, iPTMnet, phosphoELM; PMID 11781324, 11788583, 15972820, 9211903, 19409407]
8. Camk2a (Calcium/calmodulin-dependent protein kinase type II subunit alpha) acts on Krt8 [PhosphoPoint, PhosphoSite; PMID 11788583, 9054461, 9524113, 97207326]
9. Camk2b acts on Krt8 [PhosphoPoint, PhosphoSite; PMID 11788583, 9054461, 9524113, 97207326]
10. Camk2g (Calcium/calmodulin-dependent protein kinase type II subunit gamma) acts on Krt8 [PhosphoPoint, PhosphoSite; PMID 11788583, 9054461, 9524113, 97207326]
11. Map2k1 (Dual specificity mitogen-activated protein kinase kinase 1) acts on Krt8 [HPRD, PhosphoSite, iPTMnet, phosphoELM; PMID 11781324, 11788583, 15972820, 9211903]
12. Egfr (Epidermal growth factor receptor) acts on Krt8 [CancerCellMap, HPRD, NetPath, PhosphoPoint, Wang; PMID 12577067]
13. Esr1 (Estrogen receptor) activates Krt8 [SPIKE; PMID 14605097]
14. Fgfr3 acts on Krt8 [HPRD, PhosphoPoint, SPIKE; PMID 16169070]
15. Mapk11 (Mitogen-activated protein kinase 11) activates Krt8 [SIGNOR, Wang, iPTMnet; PMID 11788583]
16. Mapk12 (Mitogen-activated protein kinase 12) activates Krt8 [SIGNOR, iPTMnet; PMID 11788583]
17. Mapk13 (Mitogen-activated protein kinase 13) activates Krt8 [SIGNOR, iPTMnet; PMID 11788583]
18. Ppp2ca (Serine/threonine-protein phosphatase 2A catalytic subunit alpha isoform) acts on Krt8 [DEPOD, SIGNOR; PMID 16554440]
19. Ppp2cb (Serine/threonine-protein phosphatase 2A catalytic subunit beta isoform) acts on Krt8 [DEPOD, SIGNOR; PMID 16554440]
20. Ptp4a3 (Protein tyrosine phosphatase type IVA 3) inhibits Krt8 [DEPOD, SIGNOR; PMID 19115206]
21. Ptpn1 (Tyrosine-protein phosphatase non-receptor type 1) inhibits Krt8 [SIGNOR; PMID 24003221]
22. Raf1 (RAF proto-oncogene serine/threonine-protein kinase) acts on Krt8 [HPRD, PhosphoPoint, SPIKE; PMID 15314064]
23. Tp53 (Cellular tumor antigen p53) activates Krt8 [SPIKE; PMID 18431400]
24. Signalling regulators without a cited paper, each acts on Krt8: Akt1 [PhosphoSite]; Aurkb [PhosphoSite, iPTMnet]; Prkaca [iPTMnet]
25. Ar (Androgen receptor) induces transcription of Krt8 [DoRothEA-reviews, ExTRI, DoRothEA confidence A; PMID 16046619, 17721441]
26. Ets2 (Protein C-ets-2) induces transcription of Krt8 [ExTRI, TFactS; PMID 7510396, 8892757]
27. Tp53 (Cellular tumor antigen p53) induces transcription of Krt8 [DoRothEA-reviews, ExTRI, HOCOMOCO, DoRothEA confidence A; PMID 8615594, 18431400]
28. Bcl11b (B-cell lymphoma/leukemia 11B) represses transcription of Krt8 [Pavlidis2021; PMID 23015591]
29. Esr1 (Estrogen receptor) regulates transcription of Krt8 [HTRIdb, PAZAR, ReMap, DoRothEA confidence B; PMID 18414489]
30. Snai2 (Zinc finger protein SNAI2) represses transcription of Krt8 [GEREDB, GOA, ReMap, DoRothEA confidence D; PMID 15737616]
31. Transcription factors without a cited paper, each induces transcription of Krt8: Ets1 [ReMap, TFactS, DoRothEA confidence D]
32. Phosphorylation at Thr6 by Aurkb [PhosphoSite]
33. Phosphorylation at Ser9 by Prkce [PhosphoSite, REACH; PMID 20350291]
34. Phosphorylation at Ser24 by Prkce [PhosphoSite, REACH; PMID 20350291]
35. Phosphorylation at Ser47 by Prkce [PhosphoSite]
36. Dephosphorylation at Ser80 by Ptp4a3 [SIGNOR; PMID 19115206]
37. Phosphorylation at Ser80 by Mapk14 [BEL-Large-Corpus, HPRD, KEA, PhosphoNetworks, PhosphoSite, SIGNOR, phosphoELM; PMID 11781324, 11788583, 18691976, 19007248, 9211903, 15972820, 15212693]; Mapk8 [BEL-Large-Corpus, HPRD, KEA, PhosphoNetworks, PhosphoSite, SIGNOR, phosphoELM; PMID 11781324, 11788583, 18691976, 19007248, 9211903, 15972820]; Mapk3 [HPRD, KEA, PhosphoNetworks; PMID 11781324, 11788583, 18691976, 19007248, 9211903, 15972820]; Mapk1 [HPRD, KEA, dbPTM; PMID 11781324, 11788583, 18691976, 19007248, 9211903, 15972820]; Prkcd [KEA, PhosphoSite, REACH, SIGNOR, Sparser, phosphoELM; PMID 11781324, 11788583, 15972820, 9211903, 19409407]; Map2k1 [KEA, PhosphoSite; PMID 11781324, 11788583, 15972820, 9211903]; Map2k2 [KEA, PhosphoSite; PMID 11781324, 11788583, 15972820, 9211903]; Mapk13 [SIGNOR; PMID 11788583]; Ptp4a3 [SIGNOR; PMID 19115206]; Mapk11 [SIGNOR; PMID 11788583]; Mapk12 [SIGNOR; PMID 11788583]
38. Phosphorylation at Ser103 by Mapk8 [HPRD, PhosphoSite, phosphoELM]; Prkcd [HPRD, PhosphoSite, phosphoELM]; Mapk14 [HPRD, PhosphoSite, phosphoELM]; Mapk3 [HPRD, PhosphoSite, phosphoELM]; Mapk1 [HPRD, PhosphoSite, phosphoELM]; Map2k1 [HPRD, PhosphoSite, phosphoELM]; Map2k2 [HPRD, PhosphoSite, phosphoELM]
39. Phosphorylation at Tyr273 by Ptpn1 [SIGNOR; PMID 24003221]
40. Dephosphorylation at Ser432 by Ptp4a3 [DEPOD, SIGNOR; PMID 19115206]; Ppp2ca [DEPOD, SIGNOR; PMID 16554440]; Ppp2cb [DEPOD, SIGNOR; PMID 16554440]
41. Phosphorylation at Ser432 by Mapk3 [BEL-Large-Corpus, HPRD, KEA, PhosphoNetworks, PhosphoSite, SIGNOR, phosphoELM; PMID 11788583, 18669648, 9054461, 9524113, 97207326, 15212693, 16554440, 22344252]; Cdk1 [KEA, PhosphoSite, REACH, SIGNOR, phosphoELM; PMID 11788583, 9054461, 9524113, 97207326, 19409407]; Camk2a [KEA; PMID 11788583, 9054461, 9524113, 97207326]; Camk2b [KEA; PMID 11788583, 9054461, 9524113, 97207326]; Camk2g [KEA; PMID 11788583, 9054461, 9524113, 97207326]; Mapk1 [PhosphoSite, SIGNOR; PMID 16554440]; Ptp4a3 [SIGNOR; PMID 19115206]; Ppp2ca [SIGNOR; PMID 16554440]; Ppp2cb [SIGNOR; PMID 16554440]; Mapk8 [PhosphoSite]; Akt1 [PhosphoSite]
42. Dephosphorylation at Ser438 by Ptp4a3 [SIGNOR; PMID 19115206]; Ppp2ca [SIGNOR; PMID 16554440]; Ppp2cb [SIGNOR; PMID 16554440]
43. Phosphorylation at Ser438 by Mapk3 [BEL-Large-Corpus, HPRD, KEA, PhosphoNetworks, PhosphoSite, SIGNOR, phosphoELM; PMID 11788583, 18669648, 9054461, 9524113, 97207326, 15212693, 16554440, 22344252]; Cdk1 [KEA, PhosphoSite, REACH, SIGNOR, phosphoELM; PMID 11788583, 9054461, 9524113, 97207326, 19409407]; Mapk1 [PhosphoSite, SIGNOR, dbPTM; PMID 16554440, 18669648, 19369195, 9054461]; Camk2a [KEA; PMID 11788583, 9054461, 9524113, 97207326]; Camk2b [KEA; PMID 11788583, 9054461, 9524113, 97207326]; Camk2g [KEA; PMID 11788583, 9054461, 9524113, 97207326]; Ptp4a3 [SIGNOR; PMID 19115206]; Ppp2ca [SIGNOR; PMID 16554440]; Ppp2cb [SIGNOR; PMID 16554440]; Mapk8 [PhosphoNetworks, PhosphoSite]; Mapk14 [PhosphoNetworks, PhosphoSite]; Akt1 [PhosphoSite]
44. Phosphorylation at Ser462 by Cdk1 [HPRD, PhosphoSite, phosphoELM]; Mapk3 [HPRD, PhosphoSite, phosphoELM]
45. Binding partners, no direction known: Anxa1 [HPRD, SPIKE; PMID 9459484, 16189514]; Bysl [HPRD, SPIKE; PMID 9560222, 16713569]; Cftr [IntAct, Lit-BM-17; PMID 22038833]; Dmd [HPRD, SPIKE; PMID 16000376, 17145710]; Gab2 [Cui2007, Wang]; Grb2 [DOMINO, HINT, Lit-BM-17, SPIKE, Wang; PMID 12577067, 20936779, 17145710]; Ikbkg [HINT, InnateDB, Lit-BM-17; PMID 20098747, 21988832]; Krt15 [HuRI, IntAct; PMID 25416956, 32296183]; Krt18 [DIP, HINT, HPRD, HuRI, IntAct, Lit-BM-17, SPIKE; PMID 8576158, 10852826, 10954706, 11684708, 15731013, 9630597, 14756564, 21988832, 30021884, 32296183, 17145710]; Krt31 [HuRI, IntAct; PMID 25416956, 32296183]; Krt33a [HuRI, IntAct; PMID 25416956, 32296183]; Krt33b [HuRI, IntAct; PMID 25416956, 32296183]; Krt34 [HuRI, IntAct; PMID 25416956, 32296183]; Krt40 [HuRI, IntAct; PMID 25416956, 32296183]; Pnn [HPRD, Lit-BM-17; PMID 10809736]